RNA processing > pre-mRNA splicing > spliceosome assembly and disassembly > RNA helicase activities
Oryza sativa ssp. japonica, MapMan bin assignment (PLAZA 5.0)

Identifier: 16.2.7.1
Parent bin: RNA processing > pre-mRNA splicing > spliceosome assembly and disassembly
Child terms with annotated genes: RNA processing > pre-mRNA splicing > spliceosome assembly and disassembly > RNA helicase activities > RNA helicase (Sub2) (2); RNA processing > pre-mRNA splicing > spliceosome assembly and disassembly > RNA helicase activities > RNA helicase (Prp5) (2); RNA processing > pre-mRNA splicing > spliceosome assembly and disassembly > RNA helicase activities > RNA helicase (Prp28) (1); RNA processing > pre-mRNA splicing > spliceosome assembly and disassembly > RNA helicase activities > RNA helicase (Brr2) (2); RNA processing > pre-mRNA splicing > spliceosome assembly and disassembly > RNA helicase activities > RNA helicase (Prp2) (1); RNA processing > pre-mRNA splicing > spliceosome assembly and disassembly > RNA helicase activities > RNA helicase (Prp16) (1); RNA processing > pre-mRNA splicing > spliceosome assembly and disassembly > RNA helicase activities > RNA helicase (Prp22) (1)

RNA processing > pre-mRNA splicing > spliceosome assembly and disassembly > RNA helicase activities > RNA helicase (Sub2) (2):
- AIP1 (DEAD-box ATP-dependent RNA helicase 56-like)
- AIP2 (DEAD-box ATP-dependent RNA helicase 15-like)

RNA processing > pre-mRNA splicing > spliceosome assembly and disassembly > RNA helicase activities > RNA helicase (Prp5) (2):
LOC4344716, LOC4344682

RNA processing > pre-mRNA splicing > spliceosome assembly and disassembly > RNA helicase activities > RNA helicase (Prp28) (1):
LOC4333866

RNA processing > pre-mRNA splicing > spliceosome assembly and disassembly > RNA helicase activities > RNA helicase (Brr2) (2):
- LOC4332045 (DExH-box ATP-dependent RNA helicase DExH14)
- OSJNBb0036F07.6

RNA processing > pre-mRNA splicing > spliceosome assembly and disassembly > RNA helicase activities > RNA helicase (Prp2) (1):
LOC4338675

RNA processing > pre-mRNA splicing > spliceosome assembly and disassembly > RNA helicase activities > RNA helicase (Prp16) (1):
- LOC4343339 (pre-mRNA-splicing factor ATP-dependent RNA helicase DEAH7)

RNA processing > pre-mRNA splicing > spliceosome assembly and disassembly > RNA helicase activities > RNA helicase (Prp22) (1):
- LOC4340375 (pre-mRNA-splicing factor ATP-dependent RNA helicase DEAH10)
